# Two-component system - Rhizobium etli bv. mimosae Mim1
KEGG pathway rel02020
Organism: Rhizobium etli bv. mimosae Mim1 (Prokaryotes > Bacteria > Alphaproteobacteria > Rhizobium)
Genes are placed on KEGG's reference pathway by orthology. The organism may not use every step.
Class: Environmental Information Processing > Signal transduction

Two-component signal transduction systems enable bacteria to sense, respond, and adapt to changes in their environment or in their intracellular state. Each two-component system consists of a sensor protein-histidine kinase (HK) and a response regulator (RR). In the prototypical two-component pathway, the sensor HK phosphorylates its own conserved His residue in response to a signal(s) in the environment. Subsequently, the phosphoryl group of HK is transferred onto a specific Asp residue on the RR. The activated RR can then effect changes in cellular physiology, often by regulating gene expression. Two-component pathways thus often enable cells to sense and respond to stimuli by inducing changes in transcription.

Interactions and regulation (reference wiring, genes placed by orthology):
* Orthophosphate is linked to REMIM1_CH00518 [phoR] (relation type not given).
* REMIM1_CH00518 [phoR] activates phoB by phosphorylation.
* phoB induces expression of REMIM1_CH04216 [ALP].
* Potassium cation is linked to REMIM1_CH03052 [envZ] (relation type not given).
* REMIM1_CH03052 [envZ] activates REMIM1_CH03053 [ompR] by phosphorylation.
* cpxR induces expression of degP-2/degP-1/degP-4.
* Potassium cation activates kdpD.
* kdpD activates kdpE by phosphorylation.
* kdpE induces expression of kdpA, kdpB and kdpC.
* REMIM1_CH03663 [tctE]/REMIM1_PF00607 [tctE] activates tctD/REMIM1_CH03662 [tctD] by phosphorylation.
* tctD/REMIM1_CH03662 [tctD] induces expression of REMIM1_CH03657 [tctA]/REMIM1_CH03492 [tctA], REMIM1_CH03658 [tctB]/REMIM1_CH03493 [tctB] and REMIM1_CH03659 [tctC]/REMIM1_CH03494 [tctC].
* glnD activates glnB-1.
* glnB-1 activates ntrB.
* ntrB activates ntrC by phosphorylation.
* ntrC induces expression of glnA group (glnA, glnII, REMIM1_CH01322 [glnA], REMIM1_CH00719 [glnA], REMIM1_CH02937 [glnA]).
* Nitrogen is linked to ntrB and ntrY (relation type not given).
* ntrY activates ntrX by phosphorylation.
* ntrX induces expression of nifA-1/nifA-2.
* Succinate/(S)-Malate/L-Aspartate is linked to dctB/REMIM1_CH03496 [dctB] (relation type not given).
* dctB/REMIM1_CH03496 [dctB] activates dctD/REMIM1_CH03495 [dctD] by phosphorylation.
* dctD/REMIM1_CH03495 [dctD] induces expression of dctA.
* Hydrogen is linked to hupK (relation type not given).
* chvG activates chvI by phosphorylation.
* The complex of cheA-1/cheA-2 + mcpE group (mcpE, REMIM1_PF00426 [tsr], REMIM1_CH00902 [mcp], REMIM1_CH00927 [mcp], REMIM1_CH00415 [mcp], REMIM1_CH00418 [mcp], REMIM1_CH01261 [mcp], REMIM1_CH00450 [mcp], REMIM1_CH00541 [mcp], REMIM1_CH00993 [mcp], REMIM1_CH00722 [mcp], REMIM1_CH00723 [mcp], REMIM1_CH01165 [mcp], REMIM1_CH03543 [mcp], REMIM1_PE00424 [mcp], REMIM1_CH03588 [mcp], REMIM1_CH03589 [mcp], REMIM1_CH03590 [mcp], REMIM1_PF00620 [mcp], REMIM1_CH02876 [mcp], REMIM1_PF00738 [mcp], REMIM1_PF00814 [mcp], REMIM1_PB00168 [mcp], REMIM1_PF00885 [mcp], REMIM1_PC00089 [mcp], REMIM1_CH02574 [mcp]) + cheW-1 group (cheW-1, cheW-2, cheW-3, REMIM1_CH03587 [cheW], REMIM1_CH03591 [cheW]) activates cheY group (cheY, REMIM1_CH00650 [cheY], REMIM1_CH03593 [cheY], REMIM1_CH03395 [cheY]) and cheB-1 group (cheB-1, cheB-2, REMIM1_PF00083 [cheB], REMIM1_PF00084 [cheBR]) by phosphorylation.
* cheB-1 group inhibits mcpE group by demethylation.
* cheR-1/cheR-2/REMIM1_PF00084 [cheBR] activates mcpE group by methylation.
* REMIM1_CH01259 [divJ] activates pleD and divK by phosphorylation.
* divK activates REMIM1_CH01302 [pleC]/REMIM1_CH02460 [pleC].
* divK indirectly inhibits REMIM1_CH02337 [cckA].
* REMIM1_CH02337 [cckA] activates REMIM1_CH03396 [chpT] by phosphorylation.
* REMIM1_CH03396 [chpT] inhibits REMIM1_CH03646 [cpdR]/REMIM1_CH03884 [cpdR] by phosphorylation.
* REMIM1_CH03396 [chpT] activates ctrA by phosphorylation.
* REMIM1_CH01302 [pleC]/REMIM1_CH02460 [pleC] activates pleD by phosphorylation.
* pleD is linked to 3',5'-Cyclic diGMP (relation type not given).
* regB activates actR by phosphorylation.
* actR induces expression of cycM/REMIM1_CH02652 [CYC], nifA-1/nifA-2, petA, petB, petC, fixN-1, fixO-2, fixQ-1/fixQ-2 and fixP-1/fixP-2/REMIM1_PA00073 [ccoP].

Genes:
* REMIM1_CH00518: sensor histidine kinase protein [K07636; EC 2.7.13.3]
* phoB (REMIM1_CH00524): phosphate regulon transcriptional regulatory protein PhoB [K07657]
* REMIM1_CH04216: alkaline phosphatase protein [K01077; EC 3.1.3.1]
* REMIM1_CH00519: ABC transporter substrate-binding protein [K02040]
* REMIM1_CH03052: sensor histidine kinase protein [K07638; EC 2.7.13.3]
* REMIM1_CH03053: response regulator protein [K07659]
* cpxR (REMIM1_PB00057): response regulator protein CpxR [K07662]
* degP-2 (REMIM1_CH01297): serine protease Do 2 [K04771; EC 3.4.21.107]
* degP-1 (REMIM1_CH01120): serine protease Do 1 [K04771; EC 3.4.21.107]
* degP-4 (REMIM1_CH02838): serine protease Do 4 [K04771; EC 3.4.21.107]
* REMIM1_CH02533: RND family efflux transporter protein [K07798]
* cusA (REMIM1_CH02534): cation efflux system protein CusA [K07787]
* flaC-1 (REMIM1_CH00682): flagellin C 1 [K02406]
* flaC-2 (REMIM1_CH00683): flagellin C 2 [K02406]
* flaC-3 (REMIM1_CH00684): flagellin C 3 [K02406]
* flaC-4 (REMIM1_CH00685): flagellin C 4 [K02406]
* REMIM1_CH02855: flagellin domain-containing protein [K02406]
* REMIM1_PD00412: flagellin C protein [K02406]
* motA (REMIM1_CH00667): motility protein MotA [K02556]
* kdpD (REMIM1_PD00276): sensor histidine kinase KdpD [K07646; EC 2.7.13.3]
* kdpE (REMIM1_PD00275): response regulator protein KdpE [K07667]
* kdpA (REMIM1_PD00279): potassium-transporting ATPase A subunit [K01546]
* kdpB (REMIM1_PD00278): potassium-transporting ATPase B subunit [K01547; EC 7.2.2.6]
* kdpC (REMIM1_PD00277): potassium-transporting ATPase C subunit [K01548]
* REMIM1_CH03663: sensor histidine kinase protein [K07649; EC 2.7.13.3]
* REMIM1_PF00607: sensor histidine kinase protein [K07649; EC 2.7.13.3]
* tctD (REMIM1_PF00606): transcriptional regulatory protein TctD [K07774]
* REMIM1_CH03662: response regulator protein [K07774]
* REMIM1_CH03657: TctA family tripartite tricarboxylate transporter protein [K07793]
* REMIM1_CH03492: TctA family tripartite tricarboxylate transporter protein [K07793]
* REMIM1_CH03658: TctB family tripartite tricarboxylate transporter protein [K07794]
* REMIM1_CH03493: TctB family tripartite tricarboxylate transporter protein [K07794]
* REMIM1_CH03659: bordetella uptake domain-containing protein [K07795]
* REMIM1_CH03494: bordetella uptake domain-containing protein [K07795]
* ctaA (REMIM1_CH01579): heme A synthase [K02259; EC 1.17.99.9]
* dnaA (REMIM1_CH00364): chromosomal replication initiation protein DnaA [K02313]
* REMIM1_CH03553: lysylphosphatidylglycerol synthetase domain-containing protein [K14205; EC 2.3.2.3]
* chvG (REMIM1_CH00035): sensor histidine kinase ChvG [K14980; EC 2.7.13.3]
* chvI (REMIM1_CH00036): response regulator ChvI [K14981]
* REMIM1_PB00060: citrate lyase subunit beta-like protein [K01644; EC 4.1.3.34]
* REMIM1_CH04205: citrate lyase beta subunit protein [K01644; EC 4.1.3.34]
* REMIM1_PB00171: response regulator protein [K07684]
* REMIM1_CH01771: response regulator protein [K07684]
* REMIM1_PA00100: LuxR family transcriptional regulator protein [K07782]
* REMIM1_CH04098: LuxR family transcriptional regulator protein [K07782]
* ampC (REMIM1_CH03250): beta-lactamase [K01467; EC 3.5.2.6]
* REMIM1_CH00209: Flp/Fap pilin component protein [K02651]
* REMIM1_CH03847: Flp/Fap pilin component protein [K02651]
* cpaB-1 (REMIM1_CH00211): Flp pilus assembly protein CpaB 1 [K02279]
* cpaB-2 (REMIM1_PD00323): Flp pilus assembly protein CpaB 2 [K02279]
* cpaC-1 (REMIM1_CH00212): Flp pilus assembly secretion protein CpaC 1 [K02280]
* cpaC-2 (REMIM1_PD00324): Flp pilus assembly secretion protein CpaC 2 [K02280]
* REMIM1_PE00278: Flp pilus assembly secretion CpaC-like protein [K02280]
* cpaE (REMIM1_CH00214): Flp pilus assembly ATP-binding protein CpaE [K02282]
* REMIM1_PD00329: response regulator/pilus assembly domain-containing protein [K02282]
* cpaF-1 (REMIM1_CH00215): Flp pilus assembly ATP-binding protein CpaF 1 [K02283; EC 7.4.2.8]
* REMIM1_PD00152: type II secretion system E protein [K02283; EC 7.4.2.8]
* REMIM1_PD00160: type II secretion system E protein [K02283; EC 7.4.2.8]
* cpaF-2 (REMIM1_PD00331): Flp pilus assembly ATP-binding protein CpaF 2 [K02283; EC 7.4.2.8]
* REMIM1_CH00216: type II secretion system F domain-containing protein [K12510]
* REMIM1_PD00151: type II secretion system F domain-containing protein [K12510]
* REMIM1_PD00332: type II secretion system F domain-containing protein [K12510]
* REMIM1_CH00217: type II secretion system F domain-containing protein [K12511]
* REMIM1_PD00150: type II secretion system F domain-containing protein [K12511]
* REMIM1_PD00333: type II secretion system F domain-containing protein [K12511]
* glnD (REMIM1_CH00393): PII uridylyl-transferase [K00990; EC 2.7.7.59]
* glnB-1 (REMIM1_CH02111): nitrogen regulatory protein P-II GlnB 1 [K04751]
* ntrB (REMIM1_CH02006): nitrogen regulation protein NtrB [K07708; EC 2.7.13.3]
* ntrC (REMIM1_CH02007): nitrogen assimilation regulatory protein NtrC [K07712]
* REMIM1_CH01322: glutamine synthetase GlnA-like protein [K01915; EC 6.3.1.2]
* REMIM1_CH00719: glutamine synthetase GlnA-like protein [K01915; EC 6.3.1.2]
* glnA (REMIM1_CH02110): glutamine synthetase 1 [K01915; EC 6.3.1.2]
* REMIM1_CH02937: glutamine synthetase protein [K01915; EC 6.3.1.2]
* glnII (REMIM1_CH03153): glutamine synthetase 2 [K01915; EC 6.3.1.2]
* ntrY (REMIM1_CH02010): sensor histidine kinase nitrogen regulation protein NtrY [K13598; EC 2.7.13.3]
* ntrX (REMIM1_CH02011): response regulator nitrogen regulation protein NtrX [K13599]
* nifA-1 (REMIM1_PE00333): Nif-specific regulatory protein NifA 1 [K02584]
* nifA-2 (REMIM1_PE00383): Nif-specific regulatory protein NifA 2 [K02584]
* fadA (REMIM1_CH00568): acetyl-CoA C-acetyltransferase [K00626; EC 2.3.1.9]
* REMIM1_PB00069: acetyl-CoA acetyltransferase protein [K00626; EC 2.3.1.9]
* vraB (REMIM1_PF00015): acetyl-CoA C-acetyltransferase VraB [K00626; EC 2.3.1.9]
* phbA-1 (REMIM1_CH04115): acetyl-CoA acetyltransferase 1 [K00626; EC 2.3.1.9]
* phbA-2 (REMIM1_PC00128): acetyl-CoA acetyltransferase 2 [K00626; EC 2.3.1.9]
* bktB (REMIM1_PF00886): beta-ketothiolase [K00626; EC 2.3.1.9]
* REMIM1_PF00895: thiolase protein [K00626; EC 2.3.1.9]
* dctB (REMIM1_CH03011): C4-dicarboxylate transport sensor histidine kinase DctB [K10125; EC 2.7.13.3]
* REMIM1_CH03496: sensor histidine kinase protein [K10125; EC 2.7.13.3]
* dctD (REMIM1_CH03012): C4-dicarboxylate transport response regulator DctD [K10126]
* REMIM1_CH03495: response regulator protein [K10126]
* dctA (REMIM1_CH03010): C4-dicarboxylate transport protein DctA [K11103]
* rpoN-1 (REMIM1_CH00411): RNA polymerase sigma-54 factor RpoN 1 [K03092]
* rpoN-2 (REMIM1_PE00324): RNA polymerase sigma-54 factor RpoN 2 [K03092]
* hupK (REMIM1_PE00170): hydrogenase expression/formation protein HupK [K23549; EC 1.12.99.6]
* hupA (REMIM1_PE00161): uptake hydrogenase small subunit [K06282; EC 1.12.99.6]
* hupB (REMIM1_PE00162): uptake hydrogenase large subunit [K06281; EC 1.12.99.6]
* hupC (REMIM1_PE00163): Ni/Fe hydrogenase B-type cytochrome subunit HupC [K03620]
* cheR-1 (REMIM1_CH00653): methyl-accepting chemotaxis protein O-methyltransferase 1 [K00575; EC 2.1.1.80]
* cheR-2 (REMIM1_CH03586): methyl-accepting chemotaxis protein O-methyltransferase 2 [K00575; EC 2.1.1.80]
* REMIM1_PF00084: chemotaxis protein-glutamate methyltransferase CheR-type protein [K13924; EC 2.1.1.80, 3.1.1.61]
* REMIM1_CH00902: methyl-accepting chemotaxis protein [K03406]
* REMIM1_CH00927: methyl-accepting chemotaxis protein [K03406]
* REMIM1_CH00415: methyl-accepting chemotaxis protein [K03406]
* REMIM1_CH00418: methyl-accepting chemotaxis protein [K03406]
* REMIM1_CH01261: methyl-accepting chemotaxis protein [K03406]
* REMIM1_CH00450: methyl-accepting chemotaxis protein [K03406]
* REMIM1_CH00541: methyl-accepting chemotaxis protein [K03406]
* REMIM1_CH00993: methyl-accepting chemotaxis protein [K03406]
* mcpE (REMIM1_CH00648): methyl-accepting chemotaxis protein McpE [K03406]
* REMIM1_CH00722: methyl-accepting chemotaxis protein [K03406]
* REMIM1_CH00723: methyl-accepting chemotaxis protein [K03406]
* REMIM1_CH01165: methyl-accepting chemotaxis protein [K03406]
* REMIM1_CH03543: methyl-accepting chemotaxis protein [K03406]
* REMIM1_PE00424: methyl-accepting chemotaxis protein [K03406]
* REMIM1_CH03588: methyl-accepting chemotaxis protein [K03406]
* REMIM1_CH03589: methyl-accepting chemotaxis protein [K03406]
* REMIM1_CH03590: methyl-accepting chemotaxis protein [K03406]
* REMIM1_PF00620: methyl-accepting chemotaxis protein [K03406]
* REMIM1_CH02876: methyl-accepting chemotaxis protein [K03406]
* REMIM1_PF00738: methyl-accepting chemotaxis protein [K03406]
* REMIM1_PF00814: methyl-accepting chemotaxis protein [K03406]
* REMIM1_PB00168: methyl-accepting chemotaxis protein [K03406]
* REMIM1_PF00885: methyl-accepting chemotaxis protein [K03406]
* REMIM1_PC00089: methyl-accepting chemotaxis protein [K03406]
* REMIM1_CH02574: methyl-accepting chemotaxis protein [K03406]
* REMIM1_PF00426: methyl-accepting chemotaxis protein [K05874]
* cheW-1 (REMIM1_CH00652): chemotaxis signal transduction protein CheW 1 [K03408]
* REMIM1_CH03587: chemotaxis signal transduction CheW-like protein [K03408]
* REMIM1_CH03591: chemotaxis signal transduction CheW-like protein [K03408]
* cheW-2 (REMIM1_CH02877): chemotaxis signal transduction protein CheW 2 [K03408]
* cheW-3 (REMIM1_CH03942): chemotaxis signal transduction protein CheW 3 [K03408]
* cheA-1 (REMIM1_CH00651): histidine kinase chemotaxis protein CheA 1 [K03407; EC 2.7.13.3]
* cheA-2 (REMIM1_CH03592): histidine kinase chemotaxis protein CheA 2 [K03407; EC 2.7.13.3]
* REMIM1_CH00650: response regulator protein [K03413]
* cheY (REMIM1_CH00655): chemotaxis protein CheY [K03413]
* REMIM1_CH03593: response regulator protein [K03413]
* REMIM1_CH03395: response regulator protein [K03413]
* cheB-1 (REMIM1_CH00654): methyl-accepting chemotaxis protein methylesterase 1 [K03412; EC 3.1.1.61, 3.5.1.44]
* cheB-2 (REMIM1_CH03585): methyl-accepting chemotaxis protein methylesterase 2 [K03412; EC 3.1.1.61, 3.5.1.44]
* REMIM1_PF00083: chemotaxis protein-glutamate methylesterase CheB-type protein [K03412; EC 3.1.1.61, 3.5.1.44]
* REMIM1_CH01302: sensor histidine kinase protein [K07716; EC 2.7.13.3]
* REMIM1_CH02460: sensor histidine kinase protein [K07716; EC 2.7.13.3]
* pleD (REMIM1_CH01656): response regulator PleD [K02488; EC 2.7.7.65]
* REMIM1_CH01259: sensor histidine kinase protein [K11357; EC 2.7.13.3]
* divK (REMIM1_CH01655): polar-differentiation response regulator DivK [K11443]
* REMIM1_CH02337: sensor histidine kinase/response regulator hybrid protein [K13587; EC 2.7.13.3]
* REMIM1_CH03396: hypothetical protein [K13588]
* ctrA (REMIM1_CH03394): cell cycle response regulator CtrA [K13584]
* REMIM1_CH03646: response regulator protein [K13589]
* REMIM1_CH03884: response regulator protein [K13589]
* REMIM1_PF00922: TRAP dicarboxylate transporter permease protein DctM subunit [K11690]
* glsA (REMIM1_CH02321): glutaminase [K01425; EC 3.5.1.2]
* regB (REMIM1_CH00057): sensor histidine kinase RegB [K15011; EC 2.7.13.3]
* actR (REMIM1_CH00056): acid tolerance response regulator ActR [K15012]
* petA (REMIM1_CH03085): ubiquinol--cytochrome-c reductase iron-sulfur subunit [K00411; EC 7.1.1.8]
* petB (REMIM1_CH03084): cytochrome b [K00412]
* petC (REMIM1_CH03083): cytochrome c1 [K00413]
* cycM (REMIM1_CH00140): cytochrome-c CycM [K08738]
* REMIM1_CH02652: cytochrome-c class 1 protein [K08738]
* fixN-1 (REMIM1_PE00526): cbb3-type cytochrome-c oxidase subunit FixN 1 [K00404; EC 7.1.1.9]
* fixN-1 (REMIM1_PF00214): cbb3-type cytochrome-c oxidase subunit FixN 1 [K00404; EC 7.1.1.9]
* fixO-2 (REMIM1_PE00525): cbb3-type cytochrome-c oxidase subunit FixO 2 [K00405]
* fixO-2 (REMIM1_PF00215): cbb3-type cytochrome-c oxidase subunit FixO 2 [K00405]
* fixQ-1 (REMIM1_PE00524): cbb3-type cytochrome-c oxidase subunit FixQ 1 [K00407]
* fixQ-2 (REMIM1_PF00216): cbb3-type cytochrome-c oxidase subunit FixQ 2 [K00407]
* fixP-1 (REMIM1_PE00523): cbb3-type cytochrome-c oxidase subunit FixP 1 [K00406]
* REMIM1_PA00073: cytochrome-c domain-containing protein [K00406]
* fixP-2 (REMIM1_PF00217): cbb3-type cytochrome-c oxidase subunit FixP 2 [K00406]
* REMIM1_CH01575: polysaccharide biosynthesis/export protein [K01991]
* REMIM1_CH01378: polysaccharide biosynthesis/export protein [K01991]
* REMIM1_CH03291: polysaccharide export protein [K01991]
* REMIM1_PF00461: polysaccharide export protein [K01991]
* REMIM1_CH04028: low molecular weight protein-tyrosine-phosphatase protein [K25307; EC 3.1.3.48]
* REMIM1_CH01576: lipopolysaccharide biosynthesis protein [K16692; EC 2.7.10.3]
* REMIM1_CH00233: glycoside hydrolase family 5 protein [K01179; EC 3.2.1.4]
* REMIM1_CH00075: endoglucanase protein [K01179; EC 3.2.1.4]
